A KEGG organism pathway
Organism: Thiobacillus sedimenti (Prokaryotes > Bacteria > Betaproteobacteria > Thiobacillus)
The steps and any description are KEGG's general ones. This genome's genes are matched to them by orthology.
Only part of this genome's gene assignments is listed here.

## Interactions and regulation (reference wiring, genes placed by orthology)
- Key: -> activation, -| inhibition, => induced expression, =| repressed expression, --- binding, -+- dissociation, ..> indirect effect, -/- lost interaction, ... state change.
- beta-Lactam antibiotics -| mrdA

## Genes
- nagZ (VA613_03930): beta-N-acetylhexosaminidase [K01207; EC 3.2.1.52]
- mrdA (VA613_01620): penicillin-binding protein 2 [K05515; EC 3.4.16.4]

This pathway is beta-Lactam resistance - Thiobacillus sedimenti.
KEGG pathway tsw01501
Class: Human Diseases > Drug resistance: antimicrobial
